Pathway: Butanoate metabolism - Segatella bryantii
KEGG pathway pby00650
Organism: Segatella bryantii (Prokaryotes > Bacteria > Bacteroidota > Segatella)
Projected from a reference pathway through KEGG orthologs, so not all of it need apply to this organism.
Only part of this genome's gene assignments is listed here.
Class: Metabolism > Carbohydrate metabolism

Reactions:
Succinate <=> Fumarate. Quinone + Succinate <=> Hydroquinone + Fumarate (R02164, EC 1.3.5.1). Catalysed by succinate dehydrogenase flavoprotein subunit: L6471_14035; succinate dehydrogenase iron-sulfur subunit: L6471_14030; succinate dehydrogenase cytochrome b subunit: L6471_14040.
Pyruvate => Acetyl-CoA. Acetyl-CoA + Formate <=> CoA + Pyruvate (R00212, EC 2.3.1.54). Catalysed by formate C-acetyltransferase: pflB (L6471_05965).
Pyruvate => (S)-2-Acetolactate. (S)-2-Acetolactate + CO2 <=> 2 Pyruvate (R00226, EC 2.2.1.6). Catalysed by acetolactate synthase I/II/III large subunit: ilvB (L6471_10350); acetolactate synthase I/III small subunit: ilvN (L6471_10345).
Pyruvate => Acetyl-CoA. 2 Reduced ferredoxin + Acetyl-CoA + CO2 + 2 H+ <=> 2 Oxidized ferredoxin + Pyruvate + CoA (R01196, EC 1.2.7.1, 1.2.7.11). Catalysed by 2-oxoglutarate/2-oxoacid ferredoxin oxidoreductase subunit alpha: L6471_01545; 2-oxoglutarate/2-oxoacid ferredoxin oxidoreductase subunit beta: L6471_01540; pyruvate-ferredoxin/flavodoxin oxidoreductase: nifJ (L6471_07685).
